Pathway: Folate transport and metabolism - Blautia pseudococcoides
KEGG pathway byl04981
Organism: Blautia pseudococcoides (Prokaryotes > Bacteria > Clostridia > Blautia)
The steps and any description are KEGG's general ones. This genome's genes are matched to them by orthology.
Class: Organismal Systems > Digestive system

Genes:
A4V09_14790: diacylglycerol kinase [K00287; EC 1.5.1.3]
A4V09_16325: serine hydroxymethyltransferase [K00600; EC 2.1.2.1]
A4V09_14795: thymidylate synthase [K00560; EC 2.1.1.45]
A4V09_16905: 5-methyltetrahydrofolate--homocysteine methyltransferase [K00548; EC 2.1.1.13]
